Clusters of the STRING functional association network
Organism: Dentipellis fragilis

mRNA decay by 5 to 3 exoribonuclease, and TRAF-like: EVG20_g11094 (PAT1 domain-containing protein); EVG20_g10415 (Sm domain-containing protein); EVG20_g9781 (Uncharacterized protein); EVG20_g7781 (Uncharacterized protein); LSM4 (U6 snRNA-associated Sm-like protein LSm4); EVG20_g6450 (Nudix hydrolase domain-containing protein); EVG20_g6415 (Uncharacterized protein); EVG20_g5744 (Uncharacterized protein); EVG20_g4310 (Uncharacterized protein); EVG20_g3944 (Nudix hydrolase domain-containing protein); EVG20_g4048 (Uncharacterized protein); EVG20_g3770 (Sm domain-containing protein); EVG20_g3451 (Uncharacterized protein); LSM5 (U6 snRNA-associated Sm-like protein LSm5); LSM1 (U6 snRNA-associated Sm-like protein LSm1); EVG20_g719 (Uncharacterized protein); EVG20_g394 (Uncharacterized protein); EVG20_g169 (Uncharacterized protein)
mRNA decay by 5 to 3 exoribonuclease: EVG20_g11094 (PAT1 domain-containing protein); EVG20_g10415 (Sm domain-containing protein); EVG20_g7781 (Uncharacterized protein); LSM4 (U6 snRNA-associated Sm-like protein LSm4); EVG20_g6415 (Uncharacterized protein); EVG20_g5744 (Uncharacterized protein); EVG20_g3944 (Nudix hydrolase domain-containing protein); EVG20_g4048 (Uncharacterized protein); EVG20_g3770 (Sm domain-containing protein); EVG20_g3451 (Uncharacterized protein); LSM5 (U6 snRNA-associated Sm-like protein LSm5); LSM1 (U6 snRNA-associated Sm-like protein LSm1); EVG20_g394 (Uncharacterized protein)
Lsm1-7-Pat1 complex: EVG20_g11094 (PAT1 domain-containing protein); EVG20_g10415 (Sm domain-containing protein); LSM4 (U6 snRNA-associated Sm-like protein LSm4); EVG20_g3770 (Sm domain-containing protein); LSM5 (U6 snRNA-associated Sm-like protein LSm5); LSM1 (U6 snRNA-associated Sm-like protein LSm1)
Mixed, incl. The canonical retinoid cycle in rods (twilight vision), and Synthesis of very long-chain fatty acyl-CoAs: EVG20_g11427 (Uncharacterized protein); EVG20_g10879 (Uncharacterized protein); EVG20_g10283 (Uncharacterized protein); EVG20_g10144 (Cytochrome b5 heme-binding domain-containing protein); EVG20_g9467 (Uncharacterized protein); EVG20_g9424 (Uncharacterized protein); EVG20_g9547 (PKS_ER domain-containing protein); EVG20_g9343 (Uncharacterized protein); EVG20_g9051 (Uncharacterized protein); EVG20_g8492 (BZIP domain-containing protein); EVG20_g7101 (Uncharacterized protein); EVG20_g6707 (Cytochrome b5 heme-binding domain-containing protein); EVG20_g6608 (Cytochrome b5 heme-binding domain-containing protein); EVG20_g6466 (Uncharacterized protein); EVG20_g6486 (Uncharacterized protein); EVG20_g6340 (Uncharacterized protein); EVG20_g6099 (Uncharacterized protein); EVG20_g5801 (Uncharacterized protein); EVG20_g5719 (S5A_REDUCTASE domain-containing protein); EVG20_g5137 (Elongation of fatty acids protein); EVG20_g5549 (BBE domain-containing protein); EVG20_g4874 (Uncharacterized protein); EVG20_g4655 (PWWP domain-containing protein); EVG20_g4283 (Proline iminopeptidase); EVG20_g5058 (Uncharacterized protein); EVG20_g5120 (Acyl-CoA desaturase); EVG20_g4871 (Uncharacterized protein); EVG20_g4574 (Uncharacterized protein); EVG20_g5060 (Uncharacterized protein); EVG20_g4285 (SUN domain-containing protein); EVG20_g3834 (HTH APSES-type domain-containing protein); EVG20_g3015 (Uncharacterized protein); EVG20_g2751 (Uncharacterized protein); EVG20_g3012 (Uncharacterized protein); EVG20_g2488 (Uncharacterized protein); EVG20_g2826 (Uncharacterized protein); EVG20_g1896 (Uncharacterized protein); EVG20_g1311 (SHSP domain-containing protein); EVG20_g600 (Uncharacterized protein); EVG20_g881 (Very-long-chain (3R)-3-hydroxyacyl-CoA dehydratase); EVG20_g311 (Uncharacterized protein); EVG20_g39 (Uncharacterized protein)
mRNA cleavage factor complex, and Regulation of mRNA polyadenylation: EVG20_g11525 (NUFIP1 domain-containing protein); EVG20_g10614 (TPR_REGION domain-containing protein); EVG20_g10694 (Uncharacterized protein); EVG20_g10386 (Symplekin_C domain-containing protein); EVG20_g10275 (RRM domain-containing protein); EVG20_g9396 (Uncharacterized protein); EVG20_g9016 (Uncharacterized protein); EVG20_g8184 (Uncharacterized protein); EVG20_g7575 (WD_REPEATS_REGION domain-containing protein); EVG20_g6673 (Uncharacterized protein); EVG20_g6565 (Cleavage and polyadenylation specificity factor subunit 2); EVG20_g6213 (Uncharacterized protein); EVG20_g6341 (Uncharacterized protein); EVG20_g5879 (RRM domain-containing protein); EVG20_g5272 (Uncharacterized protein); EVG20_g5420 (Uncharacterized protein); EVG20_g4833 (DWNN domain-containing protein); EVG20_g3807 (CID domain-containing protein); EVG20_g3756 (Uncharacterized protein); EVG20_g3741 (Fip1 domain-containing protein); EVG20_g3254 (Uncharacterized protein); EVG20_g3420 (Uncharacterized protein); EVG20_g3009 (CPSF_A domain-containing protein); EVG20_g2115 (Uncharacterized protein); EVG20_g2481 (Uncharacterized protein); EVG20_g1512 (Uncharacterized protein); EVG20_g533 (G-patch domain-containing protein); EVG20_g252 (Uncharacterized protein); EVG20_g475 (WD_REPEATS_REGION domain-containing protein); EVG20_g534 (Uncharacterized protein)
Synthesis of very long-chain fatty acyl-CoAs, and The canonical retinoid cycle in rods (twilight vision): EVG20_g11427 (Uncharacterized protein); EVG20_g10879 (Uncharacterized protein); EVG20_g10283 (Uncharacterized protein); EVG20_g10144 (Cytochrome b5 heme-binding domain-containing protein); EVG20_g9424 (Uncharacterized protein); EVG20_g9547 (PKS_ER domain-containing protein); EVG20_g9343 (Uncharacterized protein); EVG20_g9051 (Uncharacterized protein); EVG20_g8492 (BZIP domain-containing protein); EVG20_g6707 (Cytochrome b5 heme-binding domain-containing protein); EVG20_g6608 (Cytochrome b5 heme-binding domain-containing protein); EVG20_g6466 (Uncharacterized protein); EVG20_g6340 (Uncharacterized protein); EVG20_g5801 (Uncharacterized protein); EVG20_g5719 (S5A_REDUCTASE domain-containing protein); EVG20_g5137 (Elongation of fatty acids protein); EVG20_g5549 (BBE domain-containing protein); EVG20_g4874 (Uncharacterized protein); EVG20_g4655 (PWWP domain-containing protein); EVG20_g5058 (Uncharacterized protein); EVG20_g5120 (Acyl-CoA desaturase); EVG20_g4871 (Uncharacterized protein); EVG20_g5060 (Uncharacterized protein); EVG20_g3015 (Uncharacterized protein); EVG20_g2488 (Uncharacterized protein); EVG20_g2826 (Uncharacterized protein); EVG20_g1896 (Uncharacterized protein); EVG20_g881 (Very-long-chain (3R)-3-hydroxyacyl-CoA dehydratase); EVG20_g311 (Uncharacterized protein)
mRNA cleavage factor complex, and YTH domain: EVG20_g11525 (NUFIP1 domain-containing protein); EVG20_g10614 (TPR_REGION domain-containing protein); EVG20_g10386 (Symplekin_C domain-containing protein); EVG20_g10275 (RRM domain-containing protein); EVG20_g9396 (Uncharacterized protein); EVG20_g9016 (Uncharacterized protein); EVG20_g7575 (WD_REPEATS_REGION domain-containing protein); EVG20_g6565 (Cleavage and polyadenylation specificity factor subunit 2); EVG20_g6341 (Uncharacterized protein); EVG20_g5272 (Uncharacterized protein); EVG20_g5420 (Uncharacterized protein); EVG20_g4833 (DWNN domain-containing protein); EVG20_g3807 (CID domain-containing protein); EVG20_g3756 (Uncharacterized protein); EVG20_g3741 (Fip1 domain-containing protein); EVG20_g3254 (Uncharacterized protein); EVG20_g3420 (Uncharacterized protein); EVG20_g3009 (CPSF_A domain-containing protein); EVG20_g2115 (Uncharacterized protein); EVG20_g2481 (Uncharacterized protein); EVG20_g1512 (Uncharacterized protein); EVG20_g252 (Uncharacterized protein); EVG20_g475 (WD_REPEATS_REGION domain-containing protein)
mRNA cleavage factor complex, and Suppressor of forked: EVG20_g10614 (TPR_REGION domain-containing protein); EVG20_g10386 (Symplekin_C domain-containing protein); EVG20_g10275 (RRM domain-containing protein); EVG20_g7575 (WD_REPEATS_REGION domain-containing protein); EVG20_g6565 (Cleavage and polyadenylation specificity factor subunit 2); EVG20_g6341 (Uncharacterized protein); EVG20_g5420 (Uncharacterized protein); EVG20_g4833 (DWNN domain-containing protein); EVG20_g3807 (CID domain-containing protein); EVG20_g3756 (Uncharacterized protein); EVG20_g3741 (Fip1 domain-containing protein); EVG20_g3254 (Uncharacterized protein); EVG20_g3009 (CPSF_A domain-containing protein); EVG20_g2115 (Uncharacterized protein); EVG20_g2481 (Uncharacterized protein); EVG20_g1512 (Uncharacterized protein); EVG20_g252 (Uncharacterized protein); EVG20_g475 (WD_REPEATS_REGION domain-containing protein)
mRNA cleavage and polyadenylation specificity factor complex: EVG20_g10614 (TPR_REGION domain-containing protein); EVG20_g10386 (Symplekin_C domain-containing protein); EVG20_g10275 (RRM domain-containing protein); EVG20_g7575 (WD_REPEATS_REGION domain-containing protein); EVG20_g6565 (Cleavage and polyadenylation specificity factor subunit 2); EVG20_g4833 (DWNN domain-containing protein); EVG20_g3741 (Fip1 domain-containing protein); EVG20_g3254 (Uncharacterized protein); EVG20_g3009 (CPSF_A domain-containing protein); EVG20_g2115 (Uncharacterized protein); EVG20_g1512 (Uncharacterized protein); EVG20_g252 (Uncharacterized protein); EVG20_g475 (WD_REPEATS_REGION domain-containing protein)
mRNA cleavage and polyadenylation specificity factor complex: EVG20_g10386 (Symplekin_C domain-containing protein); EVG20_g6565 (Cleavage and polyadenylation specificity factor subunit 2); EVG20_g3741 (Fip1 domain-containing protein); EVG20_g3009 (CPSF_A domain-containing protein); EVG20_g2115 (Uncharacterized protein); EVG20_g1512 (Uncharacterized protein); EVG20_g475 (WD_REPEATS_REGION domain-containing protein)
Synthesis of very long-chain fatty acyl-CoAs, and The canonical retinoid cycle in rods (twilight vision): EVG20_g10283 (Uncharacterized protein); EVG20_g10144 (Cytochrome b5 heme-binding domain-containing protein); EVG20_g9424 (Uncharacterized protein); EVG20_g9343 (Uncharacterized protein); EVG20_g9051 (Uncharacterized protein); EVG20_g8492 (BZIP domain-containing protein); EVG20_g6707 (Cytochrome b5 heme-binding domain-containing protein); EVG20_g6608 (Cytochrome b5 heme-binding domain-containing protein); EVG20_g6466 (Uncharacterized protein); EVG20_g6340 (Uncharacterized protein); EVG20_g5801 (Uncharacterized protein); EVG20_g5719 (S5A_REDUCTASE domain-containing protein); EVG20_g5137 (Elongation of fatty acids protein); EVG20_g4874 (Uncharacterized protein); EVG20_g4655 (PWWP domain-containing protein); EVG20_g5058 (Uncharacterized protein); EVG20_g5120 (Acyl-CoA desaturase); EVG20_g4871 (Uncharacterized protein); EVG20_g3015 (Uncharacterized protein); EVG20_g2488 (Uncharacterized protein); EVG20_g2826 (Uncharacterized protein); EVG20_g1896 (Uncharacterized protein); EVG20_g881 (Very-long-chain (3R)-3-hydroxyacyl-CoA dehydratase); EVG20_g311 (Uncharacterized protein)
Mixed, incl. Negative regulation of mRNA processing, and mRNA cleavage: EVG20_g10694 (Uncharacterized protein); EVG20_g8184 (Uncharacterized protein); EVG20_g6673 (Uncharacterized protein); EVG20_g6213 (Uncharacterized protein); EVG20_g5879 (RRM domain-containing protein); EVG20_g533 (G-patch domain-containing protein); EVG20_g534 (Uncharacterized protein)
Mixed, incl. Synthesis of very long-chain fatty acyl-CoAs, and Acyl-CoA desaturase: EVG20_g10283 (Uncharacterized protein); EVG20_g10144 (Cytochrome b5 heme-binding domain-containing protein); EVG20_g9424 (Uncharacterized protein); EVG20_g9051 (Uncharacterized protein); EVG20_g8492 (BZIP domain-containing protein); EVG20_g6707 (Cytochrome b5 heme-binding domain-containing protein); EVG20_g6608 (Cytochrome b5 heme-binding domain-containing protein); EVG20_g6466 (Uncharacterized protein); EVG20_g5801 (Uncharacterized protein); EVG20_g5719 (S5A_REDUCTASE domain-containing protein); EVG20_g5137 (Elongation of fatty acids protein); EVG20_g4655 (PWWP domain-containing protein); EVG20_g5058 (Uncharacterized protein); EVG20_g5120 (Acyl-CoA desaturase); EVG20_g4871 (Uncharacterized protein); EVG20_g3015 (Uncharacterized protein); EVG20_g2488 (Uncharacterized protein); EVG20_g881 (Very-long-chain (3R)-3-hydroxyacyl-CoA dehydratase); EVG20_g311 (Uncharacterized protein)
Ubiquitin protein ligase activity, and R3H domain: EVG20_g10946 (C2H2-type domain-containing protein); EVG20_g11398 (Uncharacterized protein); EVG20_g9704 (Uncharacterized protein); EVG20_g8587 (Uncharacterized protein); EVG20_g7674 (Uncharacterized protein); EVG20_g6506 (Uncharacterized protein); EVG20_g4894 (Uncharacterized protein); EVG20_g5078 (HECT domain-containing protein); EVG20_g4973 (Uncharacterized protein); EVG20_g4787 (Uncharacterized protein); EVG20_g4020 (Uncharacterized protein); EVG20_g3954 (Uncharacterized protein); EVG20_g3574 (Uncharacterized protein); EVG20_g3272 (Uncharacterized protein); EVG20_g2307 (Uncharacterized protein)
Mixed, incl. RQC complex, and HECT domain: EVG20_g11398 (Uncharacterized protein); EVG20_g8587 (Uncharacterized protein); EVG20_g4894 (Uncharacterized protein); EVG20_g5078 (HECT domain-containing protein); EVG20_g4973 (Uncharacterized protein); EVG20_g4020 (Uncharacterized protein); EVG20_g3954 (Uncharacterized protein); EVG20_g3574 (Uncharacterized protein)
Protein polyubiquitination, and Zinc finger: EVG20_g10946 (C2H2-type domain-containing protein); EVG20_g7674 (Uncharacterized protein); EVG20_g6506 (Uncharacterized protein); EVG20_g4787 (Uncharacterized protein); EVG20_g3272 (Uncharacterized protein)
Synthesis of very long-chain fatty acyl-CoAs, and Acyl-CoA desaturase: EVG20_g10144 (Cytochrome b5 heme-binding domain-containing protein); EVG20_g9424 (Uncharacterized protein); EVG20_g9051 (Uncharacterized protein); EVG20_g8492 (BZIP domain-containing protein); EVG20_g6707 (Cytochrome b5 heme-binding domain-containing protein); EVG20_g6608 (Cytochrome b5 heme-binding domain-containing protein); EVG20_g5801 (Uncharacterized protein); EVG20_g5719 (S5A_REDUCTASE domain-containing protein); EVG20_g5137 (Elongation of fatty acids protein); EVG20_g4655 (PWWP domain-containing protein); EVG20_g5120 (Acyl-CoA desaturase); EVG20_g3015 (Uncharacterized protein); EVG20_g881 (Very-long-chain (3R)-3-hydroxyacyl-CoA dehydratase)
DUS-like, FMN-binding domain, and Possible Fer4-like domain in RNase L inhibitor, RLI: EVG20_g9689 (Uncharacterized protein); EVG20_g6287 (Uncharacterized protein); TSR3 (Ribosome biogenesis protein TSR3); EVG20_g6029 (TPR_REGION domain-containing protein); EVG20_g5441 (Uncharacterized protein)
Mixed, incl. Nucleocytoplasmic carrier activity, and Protein desumoylation: EVG20_g11373 (RING-type domain-containing protein); EVG20_g11201 (Uncharacterized protein); EVG20_g11189 (ULP_PROTEASE domain-containing protein); EVG20_g10980 (Uncharacterized protein); EVG20_g10320 (Uncharacterized protein); EVG20_g9663 (Importin N-terminal domain-containing protein); EVG20_g9052 (Uncharacterized protein); EVG20_g7397 (Uncharacterized protein); EVG20_g7214 (zf-C3HC4 domain-containing protein); EVG20_g7231 (Uncharacterized protein); EVG20_g6679 (Importin N-terminal domain-containing protein); EVG20_g6652 (Uncharacterized protein); EVG20_g5845 (Uncharacterized protein); EVG20_g5013 (Uncharacterized protein); EVG20_g4698 (Uncharacterized protein); EVG20_g4054 (Uncharacterized protein); EVG20_g3847 (Importin N-terminal domain-containing protein); EVG20_g3832 (Uncharacterized protein); EVG20_g3549 (Uncharacterized protein); EVG20_g3353 (Xpo1 domain-containing protein); EVG20_g2839 (PUB domain-containing protein); EVG20_g2947 (Uncharacterized protein); EVG20_g1232 (Uncharacterized protein); EVG20_g1726 (Uncharacterized protein)
Mixed, incl. Protein desumoylation, and Tricalbin, C2B domain: EVG20_g11373 (RING-type domain-containing protein); EVG20_g11189 (ULP_PROTEASE domain-containing protein); EVG20_g10980 (Uncharacterized protein); EVG20_g10320 (Uncharacterized protein); EVG20_g9052 (Uncharacterized protein); EVG20_g7397 (Uncharacterized protein); EVG20_g7214 (zf-C3HC4 domain-containing protein); EVG20_g5845 (Uncharacterized protein); EVG20_g5013 (Uncharacterized protein); EVG20_g4054 (Uncharacterized protein); EVG20_g3832 (Uncharacterized protein); EVG20_g3549 (Uncharacterized protein); EVG20_g1232 (Uncharacterized protein); EVG20_g1726 (Uncharacterized protein)
Fatty acid metabolism, and Fatty acid elongation: EVG20_g9051 (Uncharacterized protein); EVG20_g6707 (Cytochrome b5 heme-binding domain-containing protein); EVG20_g6608 (Cytochrome b5 heme-binding domain-containing protein); EVG20_g5719 (S5A_REDUCTASE domain-containing protein); EVG20_g5137 (Elongation of fatty acids protein); EVG20_g5120 (Acyl-CoA desaturase); EVG20_g881 (Very-long-chain (3R)-3-hydroxyacyl-CoA dehydratase)
Protein desumoylation, and Tricalbin, C2B domain: EVG20_g11189 (ULP_PROTEASE domain-containing protein); EVG20_g10980 (Uncharacterized protein); EVG20_g10320 (Uncharacterized protein); EVG20_g9052 (Uncharacterized protein); EVG20_g7397 (Uncharacterized protein); EVG20_g5845 (Uncharacterized protein); EVG20_g3549 (Uncharacterized protein); EVG20_g1232 (Uncharacterized protein)
Nucleocytoplasmic carrier activity: EVG20_g9663 (Importin N-terminal domain-containing protein); EVG20_g7231 (Uncharacterized protein); EVG20_g6679 (Importin N-terminal domain-containing protein); EVG20_g3847 (Importin N-terminal domain-containing protein); EVG20_g3353 (Xpo1 domain-containing protein); EVG20_g2947 (Uncharacterized protein)
Gene silencing by RNA, and Small interfering RNA (siRNA) biogenesis: EVG20_g11653 (Uncharacterized protein); EVG20_g11606 (UvrD-like helicase ATP-binding domain-containing protein); EVG20_g11234 (Uncharacterized protein); EVG20_g10077 (Uncharacterized protein); EVG20_g9556 (Uncharacterized protein); EVG20_g8853 (Piwi domain-containing protein); EVG20_g8754 (Uncharacterized protein); EVG20_g8592 (Uncharacterized protein); EVG20_g7976 (RNA-dependent RNA polymerase); EVG20_g7977 (RNA-dependent RNA polymerase); EVG20_g7363 (RNA-dependent RNA polymerase); EVG20_g7360 (RNA-dependent RNA polymerase); EVG20_g6013 (Uncharacterized protein); EVG20_g5996 (Uncharacterized protein); EVG20_g5041 (Uncharacterized protein); EVG20_g4249 (Tudor domain-containing protein); EVG20_g4347 (Uncharacterized protein); EVG20_g4372 (CS domain-containing protein); EVG20_g4194 (RNA-dependent RNA polymerase); EVG20_g4858 (Uncharacterized protein); EVG20_g4700 (Uncharacterized protein); EVG20_g4365 (Uncharacterized protein); EVG20_g4274 (AAA domain-containing protein); EVG20_g4364 (Uncharacterized protein); EVG20_g4046 (Uncharacterized protein); EVG20_g3585 (RNase III domain-containing protein); EVG20_g3426 (Uncharacterized protein); EVG20_g3378 (Exonuclease domain-containing protein); EVG20_g3186 (Helicase ATP-binding domain-containing protein); EVG20_g3185 (AAA_12 domain-containing protein); EVG20_g2978 (C3H1-type domain-containing protein); EVG20_g2324 (Uncharacterized protein); EVG20_g1302 (Uncharacterized protein); EVG20_g1214 (RNase III domain-containing protein); EVG20_g2391 (Uncharacterized protein); EVG20_g2322 (Uncharacterized protein); EVG20_g1213 (Uncharacterized protein); EVG20_g1692 (Uncharacterized protein); EVG20_g248 (Uncharacterized protein); EVG20_g91 (Uncharacterized protein); EVG20_g682 (Uncharacterized protein); EVG20_g1416 (Uncharacterized protein); EVG20_g92 (Uncharacterized protein); EVG20_g715 (Uncharacterized protein)
Gene silencing by RNA, and Small interfering RNA (siRNA) biogenesis: EVG20_g11653 (Uncharacterized protein); EVG20_g11234 (Uncharacterized protein); EVG20_g9556 (Uncharacterized protein); EVG20_g8853 (Piwi domain-containing protein); EVG20_g8754 (Uncharacterized protein); EVG20_g7976 (RNA-dependent RNA polymerase); EVG20_g7977 (RNA-dependent RNA polymerase); EVG20_g7363 (RNA-dependent RNA polymerase); EVG20_g7360 (RNA-dependent RNA polymerase); EVG20_g6013 (Uncharacterized protein); EVG20_g5996 (Uncharacterized protein); EVG20_g5041 (Uncharacterized protein); EVG20_g4249 (Tudor domain-containing protein); EVG20_g4372 (CS domain-containing protein); EVG20_g4194 (RNA-dependent RNA polymerase); EVG20_g4700 (Uncharacterized protein); EVG20_g4364 (Uncharacterized protein); EVG20_g4046 (Uncharacterized protein); EVG20_g3585 (RNase III domain-containing protein); EVG20_g3426 (Uncharacterized protein); EVG20_g3378 (Exonuclease domain-containing protein); EVG20_g3186 (Helicase ATP-binding domain-containing protein); EVG20_g3185 (AAA_12 domain-containing protein); EVG20_g2978 (C3H1-type domain-containing protein); EVG20_g2324 (Uncharacterized protein); EVG20_g1302 (Uncharacterized protein); EVG20_g1214 (RNase III domain-containing protein); EVG20_g2391 (Uncharacterized protein); EVG20_g2322 (Uncharacterized protein); EVG20_g1213 (Uncharacterized protein); EVG20_g1692 (Uncharacterized protein); EVG20_g248 (Uncharacterized protein); EVG20_g91 (Uncharacterized protein); EVG20_g682 (Uncharacterized protein); EVG20_g1416 (Uncharacterized protein); EVG20_g92 (Uncharacterized protein); EVG20_g715 (Uncharacterized protein)
Gene silencing by RNA, and Small interfering RNA (siRNA) biogenesis: EVG20_g11653 (Uncharacterized protein); EVG20_g11234 (Uncharacterized protein); EVG20_g9556 (Uncharacterized protein); EVG20_g8853 (Piwi domain-containing protein); EVG20_g7976 (RNA-dependent RNA polymerase); EVG20_g7977 (RNA-dependent RNA polymerase); EVG20_g7363 (RNA-dependent RNA polymerase); EVG20_g7360 (RNA-dependent RNA polymerase); EVG20_g6013 (Uncharacterized protein); EVG20_g5996 (Uncharacterized protein); EVG20_g5041 (Uncharacterized protein); EVG20_g4194 (RNA-dependent RNA polymerase); EVG20_g4700 (Uncharacterized protein); EVG20_g4364 (Uncharacterized protein); EVG20_g4046 (Uncharacterized protein); EVG20_g3585 (RNase III domain-containing protein); EVG20_g3426 (Uncharacterized protein); EVG20_g3378 (Exonuclease domain-containing protein); EVG20_g2978 (C3H1-type domain-containing protein); EVG20_g2324 (Uncharacterized protein); EVG20_g1214 (RNase III domain-containing protein); EVG20_g2322 (Uncharacterized protein); EVG20_g1213 (Uncharacterized protein); EVG20_g248 (Uncharacterized protein); EVG20_g91 (Uncharacterized protein); EVG20_g1416 (Uncharacterized protein); EVG20_g92 (Uncharacterized protein)
RNAi effector complex, and Translin family: EVG20_g11653 (Uncharacterized protein); EVG20_g11234 (Uncharacterized protein); EVG20_g9556 (Uncharacterized protein); EVG20_g8853 (Piwi domain-containing protein); EVG20_g7977 (RNA-dependent RNA polymerase); EVG20_g6013 (Uncharacterized protein); EVG20_g5996 (Uncharacterized protein); EVG20_g5041 (Uncharacterized protein); EVG20_g4364 (Uncharacterized protein); EVG20_g4046 (Uncharacterized protein); EVG20_g3585 (RNase III domain-containing protein); EVG20_g3426 (Uncharacterized protein); EVG20_g2324 (Uncharacterized protein); EVG20_g1214 (RNase III domain-containing protein); EVG20_g2322 (Uncharacterized protein); EVG20_g1213 (Uncharacterized protein); EVG20_g248 (Uncharacterized protein); EVG20_g91 (Uncharacterized protein); EVG20_g1416 (Uncharacterized protein); EVG20_g92 (Uncharacterized protein)
Small interfering RNA (siRNA) biogenesis, and Ribonuclease III family: EVG20_g11234 (Uncharacterized protein); EVG20_g9556 (Uncharacterized protein); EVG20_g8853 (Piwi domain-containing protein); EVG20_g6013 (Uncharacterized protein); EVG20_g5041 (Uncharacterized protein); EVG20_g4364 (Uncharacterized protein); EVG20_g4046 (Uncharacterized protein); EVG20_g3585 (RNase III domain-containing protein); EVG20_g3426 (Uncharacterized protein); EVG20_g1214 (RNase III domain-containing protein); EVG20_g1213 (Uncharacterized protein); EVG20_g248 (Uncharacterized protein); EVG20_g91 (Uncharacterized protein); EVG20_g1416 (Uncharacterized protein); EVG20_g92 (Uncharacterized protein)
RNAi effector complex: EVG20_g8853 (Piwi domain-containing protein); EVG20_g6013 (Uncharacterized protein); EVG20_g1213 (Uncharacterized protein); EVG20_g248 (Uncharacterized protein); EVG20_g1416 (Uncharacterized protein); EVG20_g92 (Uncharacterized protein)
Translin family, and PAZ domain: EVG20_g11234 (Uncharacterized protein); EVG20_g9556 (Uncharacterized protein); EVG20_g5041 (Uncharacterized protein); EVG20_g4364 (Uncharacterized protein); EVG20_g3426 (Uncharacterized protein)
